Shoot gravitropism: development, growth, and architecture of shoot in response to gravity

Organism: Solanum tuberosum
Source: Plant Reactome R-STU-9924422; GO: gravitropism (GO:0009630)

Inferred computationally, by protein orthology, from the curated rice pathway; names of forms and residue numbers follow that pathway's proteins.

Part of: Gravitropism under normal or artificial gravity environments
Child pathways:
- Gravity sensing and statolith sedimentation
- Strigolactone signaling
- Strigolactone-mediated axillary bud dormancy and suppression of tillering
- Shoot (tiller) formation and regulation of tiller angle

Genes (sub-pathways included) (44): EXPB1, LOC102579292, LOC102579824, LOC102580730, LOC102581808, LOC102581877, LOC102582060, LOC102583064, LOC102583067, LOC102583497, LOC102583973, LOC102585599, LOC102587589, LOC102588808, LOC102589614, LOC102590171, LOC102590239, LOC102593258, LOC102596956, LOC102597132, LOC102597810, LOC102597854, LOC102598445, LOC102599854, LOC102601052, LOC102601579, LOC102601824, LOC102602063, LOC102602460, LOC102604054, LOC102604457, LOC102605294, LOC102606448, PGSC0003DMG400007856, PGSC0003DMG400017775, PGSC0003DMG400018480, PGSC0003DMG400018844, PGSC0003DMG400023689, PGSC0003DMG400027849, PGSC0003DMG400041998, PGSC0003DMG400044657, PGSC0003DMG401014138, PGSC0003DMG402001968, PGSC0003DMG402014138